Lysine biosynthesis - Congregicoccus parvus
KEGG pathway oba00300
Organism: Congregicoccus parvus (Prokaryotes > Bacteria > Verrucomicrobiota > Congregicoccus)
The steps and any description are KEGG's general ones. This genome's genes are matched to them by orthology.
Only part of this genome's gene assignments is listed here.
Class: Metabolism > Amino acid metabolism

## Reactions
L-Aspartate 4-semialdehyde => (2S,4S)-4-Hydroxy-2,3,4,5-tetrahydrodipicolinate. L-Aspartate 4-semialdehyde + Pyruvate <=> (2S,4S)-4-Hydroxy-2,3,4,5-tetrahydrodipicolinate + H2O (R10147, EC 4.3.3.7). Catalysed by 4-hydroxy-tetrahydrodipicolinate synthase: ASA1KI_15730, dapA_1 (ASA1KI_30810), dapA_2 (ASA1KI_38040).
LL-2,6-Diaminoheptanedioate <=> meso-2,6-Diaminoheptanedioate (R02735, EC 5.1.1.7). Catalysed by diaminopimelate epimerase: dapF (ASA1KI_33910).
N-Succinyl-2-L-amino-6-oxoheptanedioate <=> N-Succinyl-LL-2,6-diaminoheptanedioate. N-Succinyl-LL-2,6-diaminoheptanedioate + 2-Oxoglutarate <=> N-Succinyl-2-L-amino-6-oxoheptanedioate + L-Glutamate (R04475, EC 2.6.1.17). Catalysed by acetylornithine/N-succinyldiaminopimelate aminotransferase: ASA1KI_08220.
UDP-N-acetylmuramoyl-L-alanyl-gamma-D-glutamyl-meso-2,6-diaminopimelate => UDP-N-acetylmuramoyl-L-alanyl-D-glutamyl-6-carboxy-L-lysyl-D-alanyl-D-alanine. ATP + UDP-N-acetylmuramoyl-L-alanyl-gamma-D-glutamyl-meso-2,6-diaminopimelate + D-Alanyl-D-alanine <=> ADP + Orthophosphate + UDP-N-acetylmuramoyl-L-alanyl-D-glutamyl-6-carboxy-L-lysyl-D-alanyl-D-alanine (R04617, EC 6.3.2.10). Catalysed by UDP-N-acetylmuramoyl-tripeptide--D-alanyl-D-alanine ligase: murF (ASA1KI_44700).

## Modules complete in this genome
Lysine biosynthesis, DAP aminotransferase pathway, aspartate => lysine (M00527)
